Lipid IV(A) biosynthesis in Enterovirga aerilata

Class: Glycolipid biosynthesis. Proteins placed by automatic annotation (unreviewed entries).

Sub-pathway: lipid IV(A) from (3R)-3-hydroxytetradecanoyl-[acyl-carrier-protein] and UDP-N-acetyl-alpha-D-glucosamine
Step 1 of 6: acyl-[acyl-carrier-protein]--UDP-N-acetylglucosamine O-acyltransferase (EC 2.3.1.129). Genes: lpxA (HJG44_08830, A0A849I8U0)
  a (3R)-hydroxyacyl-[ACP] + UDP-N-acetyl-alpha-D-glucosamine = a UDP-3-O-[(3R)-3-hydroxyacyl]-N-acetyl-alpha-D-glucosamine + holo-[ACP] [RHEA:67812]
Step 2 of 6: UDP-3-O-acyl-N-acetylglucosamine deacetylase (EC 3.5.1.108). Genes: lpxC (HJG44_00365, A0A849I0B7)
  a UDP-3-O-[(3R)-3-hydroxyacyl]-N-acetyl-alpha-D-glucosamine + H2O = a UDP-3-O-[(3R)-3-hydroxyacyl]-alpha-D-glucosamine + acetate [RHEA:67816]
Step 6 of 6: tetraacyldisaccharide 4'-kinase (EC 2.7.1.130). Genes: lpxK (HJG44_11290, A0A849I0U0)
  a lipid A disaccharide + ATP = a lipid IVA + ADP + H(+) [RHEA:67840]
